A KEGG organism pathway
Organism: Apibacter sp. B2966 (Prokaryotes > Bacteria > Bacteroidota > Apibacter)
Genes are placed on KEGG's reference pathway by orthology. The organism may not use every step.

[Genes]
G8C43_00275: undecaprenyl/decaprenyl-phosphate alpha-N-acetylglucosaminyl 1-phosphate transferase [K02851; EC 2.7.8.33, 2.7.8.35]

This pathway is O-Antigen repeat unit biosynthesis - Apibacter sp. B2966.
KEGG pathway apib00542
Class: Metabolism > Glycan biosynthesis and metabolism
